MapMan bin: Amino acid metabolism > biosynthesis > aspartate family > asparagine > L-asparaginase
Species: Vanilla planifolia
Database: MapMan bin assignment (PLAZA 5.0)
Identifier: 4.1.2.1.2
Parent bin: Amino acid metabolism > biosynthesis > aspartate family > asparagine

Genes assigned to this bin (2):
- HPP92_001842
- HPP92_004764
